Erythritol degradation in Roseiarcus fermentans

Class: Carbohydrate metabolism. Proteins placed by automatic annotation (unreviewed entries).

Member: L-erythrulose-1-phosphate isomerase (EC 5.3.1.33). Genes: tpiA (DFR50_14618, A0A366EL90)
  L-erythrulose 1-phosphate = D-erythrulose 4-phosphate [RHEA:49588]
